A KEGG organism pathway
Organism: Pan paniscus (bonobo) (Eukaryotes > Animals > Mammals > Primates)
Projected from a reference pathway through KEGG orthologs, so not all of it need apply to this organism.

[Reaction sequence 1]
1. [Protein]-L-serine + UDP-N-acetyl-D-galactosamine => Tn antigen. UDP-N-acetyl-D-galactosamine + [Protein]-L-serine <=> UDP + Tn antigen (R05907, EC 2.4.1.41). Catalysed by polypeptide N-acetylgalactosaminyltransferase: GALNT16 (100968173), GALNT5 (100970082), GALNT12 (100970451), GALNT13 (100972708), GALNT17 (100974406), GALNT6 (100977525), GALNT15 (100980923), GALNT7 (100981343), GALNT10 (100982058), GALNT14 (100984050), GALNT1 (100985196), GALNT2 (100988844), GALNTL5 (100990308), GALNT3 (100990428), GALNT11 (100990655), GALNT18 (100991628), GALNTL6 (100992452), GALNT9 (100993574), GALNT8 (103786385).
2. Tn antigen => Thomsen-Friedenreich antigen. UDP-D-galactose + Tn antigen <=> UDP + Thomsen-Friedenreich antigen (R05908, EC 2.4.1.122). Catalysed by glycoprotein-N-acetylgalactosamine 3-beta-galactosyltransferase: C1GALT1 (100977740); C1GALT1-specific chaperone 1: C1GALT1C1 (100969207), C1GALT1C1L (100993655).
3. Thomsen-Friedenreich antigen => (Gal)1 (GalNAc)1 (GlcNAc)1 (Ser/Thr)1. UDP-N-acetyl-D-glucosamine + Thomsen-Friedenreich antigen <=> UDP + G00025 (R05912, EC 2.4.1.102). Catalysed by beta-1,3-galactosyl-O-glycosyl-glycoprotein beta-1,6-N-acetylglucosaminyltransferase: GCNT1 (100990909); N-acetylglucosaminyltransferase 3, mucin type: GCNT3 (100984517); beta-1,6-N-acetylglucosaminyltransferase 4: GCNT4 (100976179).
4. From the product of step 1: Tn antigen => (GalNAc)1 (GlcNAc)1 (Ser/Thr)1. UDP-N-acetyl-D-glucosamine + Tn antigen <=> UDP + G00028 (R05909, EC 2.4.1.147). Catalysed by acetylgalactosaminyl-O-glycosyl-glycoprotein beta-1,3-N-acetylglucosaminyltransferase: B3GNT6 (100976514).
5. (GalNAc)1 (GlcNAc)1 (Ser/Thr)1 => (GalNAc)1 (GlcNAc)2 (Ser/Thr)1. UDP-N-acetyl-D-glucosamine + G00028 <=> UDP + G00029 (R05915, EC 2.4.1.148). Catalysed by N-acetylglucosaminyltransferase 3, mucin type: GCNT3.
6. From the product of step 1: Tn antigen => (GalNAc)1 (GlcNAc)1 (Ser/Thr)1. UDP-N-acetyl-D-glucosamine + Tn antigen <=> UDP + G00031 (R05910, EC 2.4.1.102). Catalysed by beta-1,3-galactosyl-O-glycosyl-glycoprotein beta-1,6-N-acetylglucosaminyltransferase: GCNT1.

[Further reactions]
Tn antigen => Sialyl-Tn antigen. CMP-N-acetylneuraminate + Tn antigen <=> CMP + Sialyl-Tn antigen (R05911, EC 2.4.3.3). Catalysed by alpha-N-acetylgalactosaminide alpha-2,6-sialyltransferase (sialyltransferase 7A): ST6GALNAC1 (100990954).
Thomsen-Friedenreich antigen => Sialyl T antigen. CMP-N-acetylneuraminate + Thomsen-Friedenreich antigen <=> CMP + Sialyl T antigen (R05913, EC 2.4.3.4). Catalysed by beta-galactoside alpha-2,3-sialyltransferase (sialyltransferase 4A): ST3GAL1 (100987531); beta-galactoside alpha-2,3-sialyltransferase (sialyltransferase 4B): ST3GAL2 (100981168).
Sialyl T antigen => (Gal)1 (GalNAc)1 (Neu5Ac)2 (Ser/Thr)1. CMP-N-acetylneuraminate + Sialyl T antigen <=> CMP + G00027 (R05914, EC 2.4.3.3, 2.4.3.7). Catalysed by N-acetylgalactosaminide alpha-2,6-sialyltransferase (sialyltransferase 7C): ST6GALNAC3 (100985483); N-acetylgalactosaminide alpha-2,6-sialyltransferase (sialyltransferase 7D): ST6GALNAC4 (100995780); alpha-N-acetylgalactosaminide alpha-2,6-sialyltransferase (sialyltransferase 7A): ST6GALNAC1; alpha-N-acetylgalactosaminide alpha-2,6-sialyltransferase (sialyltransferase 7B): ST6GALNAC2 (100991286).
Thomsen-Friedenreich antigen => (Gal)1 (GalNAc)1 (Neu5Ac)1 (Ser/Thr)1. CMP-N-acetylneuraminate + Thomsen-Friedenreich antigen <=> CMP + G10794 (R12704, EC 2.4.3.3). Catalysed by alpha-N-acetylgalactosaminide alpha-2,6-sialyltransferase (sialyltransferase 7A): ST6GALNAC1; alpha-N-acetylgalactosaminide alpha-2,6-sialyltransferase (sialyltransferase 7B): ST6GALNAC2.
Thomsen-Friedenreich antigen => (Gal)1 (GalNAc)1 (GlcNAc)1 (Ser/Thr)1. UDP-N-acetyl-D-glucosamine + Thomsen-Friedenreich antigen <=> UDP + G13153 (R12705). Catalysed by beta-1,3-N-acetylglucosaminyltransferase 3: B3GNT3 (100982986).
(GalNAc)1 (GlcNAc)1 (Ser/Thr)1 => (Gal)1 (GalNAc)1 (GlcNAc)1 (Ser/Thr)1. UDP-D-galactose + G00031 <=> UDP + G00032 (R07628, EC 2.4.1.-). Catalysed by beta-1,4-galactosyltransferase 5: B4GALT5 (100982032).

The pathway described above: Mucin type O-glycan biosynthesis - Pan paniscus (bonobo)
KEGG pathway pps00512
Class: Metabolism > Glycan biosynthesis and metabolism

[Modules complete in this genome]
O-glycan biosynthesis, mucin type core (M00056)
